Organism: Triticum aestivum
Source: MapMan bin assignment (PLAZA 5.0)

Genes assigned to this bin (3):
- LOC123106397 (nuclear pore complex protein NUP107)
- LOC123180109 (nuclear pore complex protein NUP107)
- LOC123188055 (nuclear pore complex protein NUP107)

MapMan bin: Protein translocation > nucleus > nucleocytoplasmic transport > nuclear pore complex (NPC) > outer ring > scaffold nucleoporin (NUP107)
Identifier: 23.5.1.1.1.2
Parent bin: Protein translocation > nucleus > nucleocytoplasmic transport > nuclear pore complex (NPC) > outer ring
